Ribosome - Streptomyces hygroscopicus subsp. jinggangensis TL01
KEGG pathway sho03010
Organism: Streptomyces hygroscopicus subsp. jinggangensis TL01 (Prokaryotes > Bacteria > Actinomycetota > Streptomyces)
The steps and any description are KEGG's general ones. This genome's genes are matched to them by orthology.
Class: Genetic Information Processing > Translation

Genes
SHJGH_r03: 16S ribosomal RNA [K01977]
SHJGH_r06: 16S ribosomal RNA [K01977]
SHJGH_r09: 16S ribosomal RNA [K01977]
SHJGH_r12: 16S ribosomal RNA [K01977]
SHJGH_r13: 16S ribosomal RNA [K01977]
SHJGH_r16: 16S ribosomal RNA [K01977]
SHJGH_r02: 23S ribosomal RNA [K01980]
SHJGH_r05: 23S ribosomal RNA [K01980]
SHJGH_r08: 23S ribosomal RNA [K01980]
SHJGH_r11: 23S ribosomal RNA [K01980]
SHJGH_r14: 23S ribosomal RNA [K01980]
SHJGH_r17: 23S ribosomal RNA [K01980]
SHJGH_r01: 5S ribosomal RNA [K01985]
SHJGH_r04: 5S ribosomal RNA [K01985]
SHJGH_r07: 5S ribosomal RNA [K01985]
SHJGH_r10: 5S ribosomal RNA [K01985]
SHJGH_r15: 5S ribosomal RNA [K01985]
SHJGH_r18: 5S ribosomal RNA [K01985]
SHJGH_3233: 30S ribosomal protein S1 [K02945]
SHJGH_6487: 30S ribosomal protein S2 [K02967]
SHJGH_5565: 30S ribosomal protein S3 [K02982]
SHJGH_2693: 30S ribosomal protein S4 [K02986]
SHJGH_5576: 30S ribosomal protein S5 [K02988]
SHJGH_4929: 30S ribosomal protein S6 [K02990]
SHJGH_5552: 30S ribosomal protein S7 [K02992]
SHJGH_5573: 30S ribosomal protein S8 [K02994]
SHJGH_5596: 30S ribosomal protein S9 [K02996]
SHJGH_5558: 30S ribosomal protein S10 [K02946]
SHJGH_5585: 30S ribosomal protein S11 [K02948]
SHJGH_5551: 30S ribosomal protein S12 [K02950]
SHJGH_5584: 30S ribosomal protein S13 [K02952]
SHJGH_5572: 30S ribosomal protein S14 [K02954]
SHJGH_7128: 30S ribosomal protein S14 [K02954]
SHJGH_6583: 30S ribosomal protein S15 [K02956]
SHJGH_6471: 30S ribosomal protein S16 [K02959]
SHJGH_5568: 30S ribosomal protein S17 [K02961]
SHJGH_4927: 30S ribosomal protein S18 [K02963]
SHJGH_7133: 30S ribosomal protein S18 [K02963]
SHJGH_5563: 30S ribosomal protein S19 [K02965]
SHJGH_3820: 30S ribosomal protein S20 [K02968]
SHJGH_5539: 50S ribosomal protein L1 [K02863]
SHJGH_5562: 50S ribosomal protein L2 [K02886]
SHJGH_5559: 50S ribosomal protein L3 [K02906]
SHJGH_5560: 50S ribosomal protein L4 [K02926]
SHJGH_5571: 50S ribosomal protein L5 [K02931]
SHJGH_5574: 50S ribosomal protein L6 [K02933]
SHJGH_4926: 50S ribosomal protein L9 [K02939]
SHJGH_5541: 50S ribosomal protein L10 [K02864]
SHJGH_5538: 50S ribosomal protein L11 [K02867]
SHJGH_4641: ribosomal protein L7/L12 [K02935]
SHJGH_5542: 50S ribosomal protein L7/L12 [K02935]
SHJGH_5595: 50S ribosomal protein L13 [K02871]
SHJGH_5569: 50S ribosomal protein L14 [K02874]
SHJGH_5578: 50S ribosomal protein L15 [K02876]
SHJGH_5566: 50S ribosomal protein L16 [K02878]
SHJGH_5587: 50S ribosomal protein L17 [K02879]
SHJGH_5575: 50S ribosomal protein L18 [K02881]
SHJGH_6475: 50S ribosomal protein L19 [K02884]
SHJGH_2801: 50S ribosomal protein L20 [K02887]
SHJGH_3855: 50S ribosomal protein L21 [K02888]
SHJGH_5564: 50S ribosomal protein L22 [K02890]
SHJGH_5561: 50S ribosomal protein L23 [K02892]
SHJGH_5570: 50S ribosomal protein L24 [K02895]
SHJGH_4358: 50S ribosomal protein L25/general stress protein [K02897]
SHJGH_3854: 50S ribosomal protein L27 [K02899]
SHJGH_6439: 50S ribosomal protein L28 [K02902]
SHJGH_7129: 50S ribosomal protein L28 [K02902]
SHJGH_5567: 50S ribosomal protein L29 [K02904]
SHJGH_5577: 50S ribosomal protein L30 [K02907]
SHJGH_0539: 50S ribosomal protein L31 type
SHJGH_0668: 50S ribosomal protein L31 type
SHJGH_2359: 50S ribosomal protein L31 type
SHJGH_6201: 50S ribosomal protein L31 [K02909]
SHJGH_7131: 50S ribosomal protein L31 type
SHJGH_6448: 50S ribosomal protein L32 [K02911]
SHJGH_0538: 50S ribosomal protein L33 [K02913]
SHJGH_0669: 50S ribosomal protein L33 [K02913]
SHJGH_5524: 50S ribosomal protein L33 [K02913]
SHJGH_7130: 50S ribosomal protein L33 [K02913]
SHJGH_4954: 50S ribosomal protein L34 [K02914]
SHJGH_2802: 50S ribosomal protein L35 [K02916]
SHJGH_0540: 50S ribosomal protein L36 [K02919]
SHJGH_5583: 50S ribosomal protein L36 [K02919]
